Myo-inositol degradation into D-glucuronate in Pichia inconspicua

Class: Polyol metabolism. Proteins placed by automatic annotation (unreviewed entries).

Sub-pathway: D-glucuronate from myo-inositol
Step 1 of 1: inositol oxygenase (EC 1.13.99.1). Genes: CANINC_004856 (A0A4T0WV23)
  myo-inositol + O2 = D-glucuronate + H2O + H(+) [RHEA:23696]
